Glycosylphosphatidylinositol (GPI)-anchor biosynthesis - Rhodamnia argentea (silver malletwood)
KEGG pathway rarg00563
Organism: Rhodamnia argentea (silver malletwood) (Eukaryotes > Plants > Eudicots > Myrtle family)
The steps and any description are KEGG's general ones. This genome's genes are matched to them by orthology.
Class: Metabolism > Glycan biosynthesis and metabolism

[GPI-anchor biosynthesis, core oligosaccharide (module M00065, partly present)]
1) 1-Phosphatidyl-D-myo-inositol => (GlcNAc)1 (Ino-P)1. UDP-N-acetyl-D-glucosamine + 1-Phosphatidyl-D-myo-inositol <=> UDP + G00143 (R05916, EC 2.4.1.198). Catalysed by phosphatidylinositol N-acetylglucosaminyltransferase subunit A: 115738309; phosphatidylinositol N-acetylglucosaminyltransferase subunit H: 125312871; phosphatidylinositol N-acetylglucosaminyltransferase subunit C: 115753975; phosphatidylinositol N-acetylglucosaminyltransferase subunit Q: 115734059; phosphatidylinositol N-acetylglucosaminyltransferase subunit P: 115729089; dolichol phosphate-mannose biosynthesis regulatory protein: 115737089.
2) (GlcNAc)1 (Ino-P)1 => (GlcN)1 (Ino-P)1. G00143 + H2O <=> G00144 + Acetate (R05917, EC 3.5.1.89). Catalysed by N-acetylglucosaminylphosphatidylinositol deacetylase: 115737246, 115748737.
3) (GlcN)1 (Ino-P)1 => (GlcN)1 (Ino(acyl)-P)1. G00144 + Palmitoyl-CoA <=> G00145 + CoA (R05918, EC 2.3.-.-). Catalysed by glucosaminylphosphatidylinositol acyltransferase: 115743160.
4) (GlcN)1 (Ino(acyl)-P)1 => (GlcN)1 (Ino(acyl)-P)1 (Man)1. Dolichyl phosphate D-mannose + G00145 <=> Dolichyl phosphate + G00146 (R05919, EC 2.4.1.-). Catalysed by GPI mannosyltransferase 1 subunit M: 115743408; GPI mannosyltransferase 1 subunit X: 115743116.
5) (GlcN)1 (Ino(acyl)-P)1 (Man)1 <=> (GlcN)1 (Ino(acyl)-P)1 (Man)2. G00146 + Dolichyl phosphate D-mannose <=> G13128 + Dolichyl phosphate (R12350, EC 2.4.1.-). Catalysed by GPI mannosyltransferase 2: 115739575.
6) (GlcN)1 (Ino(acyl)-P)1 (Man)2 <=> (GlcN)1 (Ino(acyl)-P)1 (Man)2 (EtN)1 (P)1. G13128 + Phosphatidylethanolamine <=> G00148 + 1,2-Diacyl-sn-glycerol (R12351, EC 2.7.-.-). Catalysed by GPI ethanolamine phosphate transferase 1: 115757492.
7) (GlcN)1 (Ino(acyl)-P)1 (Man)2 (EtN)1 (P)1 => (GlcN)1 (Ino(acyl)-P)1 (Man)3 (EtN)1 (P)1. Dolichyl phosphate D-mannose + G00148 <=> Dolichyl phosphate + G00149 (R05922, EC 2.4.1.-). Catalysed by GPI mannosyltransferase 3: 115744593.
8) (GlcN)1 (Ino(acyl)-P)1 (Man)3 (EtN)1 (P)1 => (GlcN)1 (Ino(acyl)-P)1 (Man)3 (EtN)2 (P)2. Phosphatidylethanolamine + G00149 <=> 1,2-Diacyl-sn-glycerol + G13044 (R08107, EC 2.7.-.-). Catalysed by GPI ethanolamine phosphate transferase 2/3 subunit F: 115752723; GPI ethanolamine phosphate transferase 3 subunit O: 115745454.
9) (GlcN)1 (Ino(acyl)-P)1 (Man)3 (EtN)2 (P)2 => (GlcN)1 (Ino(acyl)-P)1 (Man)3 (EtN)3 (P)3. Phosphatidylethanolamine + G13044 <=> 1,2-Diacyl-sn-glycerol + G13152 (R12702, EC 2.7.-.-). Catalysed by GPI ethanolamine phosphate transferase 2/3 subunit F: 115752723; ethanolamine phosphate transferase 2 subunit G: 115739386.

[GPI-anchor remodeling (module M00983, partly present)]
1) C22970 => C22971. C22970 + H2O <=> C22971 + Hexadecanoic acid (R13398, EC 3.-.-.-). Catalysed by GPI inositol-deacylase: 115741188.
2) C22971 => C22963. C22971 + H2O <=> C22963 + Ethanolamine phosphate (R13399, EC 3.1.-.-). Catalysed by ethanolamine phosphate phosphodiesterase: 115736372, 115751399.
3) C22963 => C22964. C22963 + H2O <=> C22964 + Unsaturated fatty acid (R13394, EC 3.1.1.-). Catalysed by post-GPI attachment to proteins factor 3: 115742774, 115742962.
4) C22964 => C22965. Reaction R13396. No gene is listed for this step.

[Further reactions]
  (GlcN)1 (Ino(acyl)-P)1 (Man)4 (EtN)1 (P)1 + Phosphatidylethanolamine => (GlcN)1 (Ino(acyl)-P)1 (Man)4 (EtN)2 (P)2. Phosphatidylethanolamine + G00140 <=> 1,2-Diacyl-sn-glycerol + G00141 (R05923, EC 2.7.-.-). Catalysed by GPI ethanolamine phosphate transferase 2/3 subunit F: 115752723; GPI ethanolamine phosphate transferase 3 subunit O: 115745454.
  (GlcN)1 (Ino(acyl)-P)1 (Man)4 (EtN)2 (P)2 + Phosphatidylethanolamine => (GlcN)1 (Ino(acyl)-P)1 (Man)4 (EtN)3 (P)3. Phosphatidylethanolamine + G00141 <=> 1,2-Diacyl-sn-glycerol + G00151 (R05924, EC 2.7.-.-). Catalysed by GPI ethanolamine phosphate transferase 2/3 subunit F: 115752723; ethanolamine phosphate transferase 2 subunit G: 115739386.
  C22972 => Hexadecanoic acid + C22966. C22972 + H2O <=> C22966 + Hexadecanoic acid (R12687, EC 3.-.-.-). Catalysed by GPI inositol-deacylase: 115741188.
  C22966 => C22967. C22966 + H2O <=> C22967 + Unsaturated fatty acid (R13395, EC 3.1.1.-). Catalysed by post-GPI attachment to proteins factor 3: 115742774, 115742962.
  Cerotoyl-CoA + C22967 => C22968. C22967 + Cerotoyl-CoA <=> C22968 + CoA (R13397). Catalysed by membrane-bound O-acyltransferase GUP1_2: 115747353.

[Other genes on the map]
  115741234: glycosylphosphatidylinositol anchor attachment 1 protein [K05289]
  115745215: putative GPI-anchor transamidase [K05290]
  115742453: GPI transamidase component PIG-S [K05291]
  115750406: GPI transamidase component PIG-T [K05292]
  115746550: phosphatidylinositol glycan anchor biosynthesis class U protein-like isoform X1 [K05293]
